Organism: Trochodendron aralioides
Source: MapMan bin assignment (PLAZA 5.0)

Genes assigned to this bin (1):
- TAR376G0067

MapMan bin: RNA processing > RNA modification > methylthiolation > tRNA methylthiotransferase
Identifier: 16.5.6.1
Parent bin: RNA processing > RNA modification > methylthiolation
